Pathway: beta-Alanine metabolism - Phocaeicola salanitronis
KEGG pathway bsa00410
Organism: Phocaeicola salanitronis (Prokaryotes > Bacteria > Bacteroidota > Phocaeicola)
Projected from a reference pathway through KEGG orthologs, so not all of it need apply to this organism.
Class: Metabolism > Metabolism of other amino acids

## Reactions
beta-Alanine => Pantothenate. ATP + (R)-Pantoate + beta-Alanine <=> AMP + Diphosphate + Pantothenate (R02473, EC 6.3.2.1). Catalysed by pantoate--beta-alanine ligase: Bacsa_0259.
L-Aspartate => beta-Alanine. L-Aspartate <=> beta-Alanine + CO2 (R00489, EC 4.1.1.11). Catalysed by aspartate 1-decarboxylase: Bacsa_0260.

## Compounds on the reference map, across all species
Acetyl-CoA; L-Aspartate; Malonyl-CoA; beta-Alanine; Propanoyl-CoA; Uracil; L-Histidine; 3-Oxopropanoate; Spermidine; 4-Aminobutanoate; Malonate; Carnosine; 5,6-Dihydrouracil; 4-Aminobutyraldehyde; Spermine; Propynoate; Pantothenate; Propenoyl-CoA; 1,3-Diaminopropane; 3-Hydroxypropanoate; N-Acetyl-beta-alanine; beta-Alanyl-N(pi)-methyl-L-histidine; beta-Alanyl-CoA; 3-Ureidopropionate; D-4'-Phosphopantothenate; Quinolinate; beta-Alanyl-L-arginine; beta-Alanyl-L-lysine; 3-Aminopropanal; 3-Hydroxypropionyl-CoA; beta-Nitropropanoate; 3-Aminopropiononitrile

## Related pathways
Fatty acid biosynthesis; Pyrimidine metabolism; Alanine, aspartate and glutamate metabolism; Arginine and proline metabolism; Cyanoamino acid metabolism; Propanoate metabolism; Pantothenate and CoA biosynthesis
